Organism: Solanum lycopersicum
Source: MapMan bin assignment (MapMan store resource 539)

Regulatory protein (2):
LOC101261180, LOC101265920

MapMan bin: Cell division > cell cycle organisation > cell cycle arrest
Identifier: 13.2.6
Parent bin: Cell division > cell cycle organisation
Child terms with annotated genes: Cell division > cell cycle organisation > cell cycle arrest > regulatory protein (ANAC044/ANAC085) (2)
